L-threonine degradation via oxydo-reductase pathway in Streptomyces mangrovisoli

Class: Amino-acid degradation. Proteins placed by automatic annotation (unreviewed entries).

Sub-pathway: glycine from L-threonine
Step 1 of 2: L-threonine 3-dehydrogenase (EC 1.1.1.103). Genes: tdh (WN71_036060, A0A1J4NLA2)
  L-threonine + NAD(+) = (2S)-2-amino-3-oxobutanoate + NADH + H(+) [RHEA:13161]
Step 2 of 2: glycine C-acetyltransferase (EC 2.3.1.29). Genes: kbl (WN71_036055, A0A1J4NLM1)
  glycine + acetyl-CoA = (2S)-2-amino-3-oxobutanoate + CoA [RHEA:20736]
